Secondary metabolism > terpenoids > methylerythritol phosphate (MEP) pathway > 4-hydroxy-3-methylbut-2-enyl diphosphate reductase
Salvia bowleyana, MapMan bin assignment (PLAZA 5.0)

Identifier: 9.1.2.8
Parent bin: Secondary metabolism > terpenoids > methylerythritol phosphate (MEP) pathway

Genes assigned to this bin (3):
- SalBow6G0842
- SalBow6G6275
- SalBow6G6810
